A KEGG organism pathway
Organism: Aquila chrysaetos chrysaetos (golden eagle) (Eukaryotes > Animals > Birds > Accipitriformes)
Projected from a reference pathway through KEGG orthologs, so not all of it need apply to this organism.

Reaction sequence 1
1. sn-Glycerol 3-phosphate => 1-Acyl-sn-glycerol 3-phosphate. sn-Glycerol 3-phosphate + Acyl-CoA <=> 1-Acyl-sn-glycerol 3-phosphate + CoA (R00851, EC 2.3.1.15). Catalysed by glycerol-3-phosphate O-acyltransferase 1/2: GPAM (115348112), GPAT2 (115349894); glycerol-3-phosphate O-acyltransferase 3/4: 115333739, 115344940, GPAT4 (115350133).
2. 1-Acyl-sn-glycerol 3-phosphate => Phosphatidate. Phosphatidate + CoA <=> 1-Acyl-sn-glycerol 3-phosphate + Acyl-CoA (R02241, EC 2.3.1.51). Catalysed by lysophosphatidate acyltransferase: AGPAT2 (115335043), AGPAT1 (115338484), 115344847; lysocardiolipin and lysophospholipid acyltransferase: LCLAT1 (115350122); lysophospholipid acyltransferase 1/2: MBOAT2 (115351203), MBOAT1 (115353043); lysophosphatidic acid acyltransferase / lysophosphatidylinositol acyltransferase: AGPAT3 (115343772), AGPAT4 (115344334); lysophosphatidiate acyltransferase: AGPAT5 (115351051).
3. Phosphatidate => 1,2-Diacyl-sn-glycerol. Phosphatidate + H2O <=> 1,2-Diacyl-sn-glycerol + Orthophosphate (R02239, EC 3.1.3.4). Catalysed by phospholipid phosphatase: PLPP1 (115336460), PLPP3 (115348782), PLPP2 (115349448); phosphatidate phosphatase LPIN: LPIN3 (115339620), LPIN2 (115340089), LPIN1 (115351107); diacylglycerol diphosphate phosphatase / phosphatidate phosphatase: PLPP4 (115348425), PLPP5 (115350177).
4. 1,2-Diacyl-sn-glycerol => Triacylglycerol. Triacylglycerol + CoA <=> 1,2-Diacyl-sn-glycerol + Acyl-CoA (R02251, EC 2.3.1.20). Catalysed by diacylglycerol O-acyltransferase 1: DGAT1 (115340488); diacylglycerol O-acyltransferase 2: 115333797, DGAT2 (115353408).

Reaction sequence 2
1. Triacylglycerol => 1,2-Diacyl-sn-glycerol. Triacylglycerol + H2O <=> 1,2-Diacyl-sn-glycerol + Fatty acid (R02250, EC 3.1.1.3). Catalysed by bile salt-stimulated lipase: CEL (115335083); pancreatic triacylglycerol lipase: 115348498; pancreatic lipase-related protein 3: 115348496, 115348497; patatin-like phospholipase domain-containing protein 2: PNPLA2 (115351746), 115352620; hepatic triacylglycerol lipase: LIPC (115341802); endothelial lipase: LIPG (115336572).
2. 1,2-Diacyl-sn-glycerol => 1-Acylglycerol. 1,2-Diacyl-sn-glycerol + H2O <=> 1-Acylglycerol + Fatty acid (R02687, EC 3.1.1.3). Catalysed by bile salt-stimulated lipase: CEL; pancreatic triacylglycerol lipase: 115348498; pancreatic lipase-related protein 3: 115348496, 115348497; patatin-like phospholipase domain-containing protein 2: PNPLA2, 115352620; hepatic triacylglycerol lipase: LIPC; endothelial lipase: LIPG.
3. 1-Acylglycerol => Glycerol. 1-Acylglycerol + H2O <=> Glycerol + Fatty acid (R01351, EC 3.1.1.23). Catalysed by acylglycerol lipase: MGLL (115353798).

Further reactions
Glycerol => sn-Glycerol 3-phosphate. ATP + Glycerol <=> ADP + sn-Glycerol 3-phosphate (R00847, EC 2.7.1.30). Catalysed by glycerol kinase: GK (115343807).
1-Acylglycerol => 1-Acyl-sn-glycerol 3-phosphate. ATP + 1-Acylglycerol <=> ADP + 1-Acyl-sn-glycerol 3-phosphate (R02757, EC 2.7.1.94). Catalysed by acylglycerol kinase: AGK (115352284).
1-Acylglycerol => 1,2-Diacyl-sn-glycerol. Acyl-CoA + 1-Acylglycerol <=> CoA + 1,2-Diacyl-sn-glycerol (R03755, EC 2.3.1.22). Catalysed by 2-acylglycerol O-acyltransferase 2: MOGAT2 (115353537); 2-acylglycerol O-acyltransferase 1: MOGAT1 (115347514); DGAT1/2-independent enzyme synthesizing storage lipids: 115340505, 115340675.
1,2-Diacyl-sn-glycerol => Phosphatidate. ATP + 1,2-Diacyl-sn-glycerol <=> ADP + Phosphatidate (R02240, EC 2.7.1.107). Catalysed by diacylglycerol kinase (ATP): 115333588, DGKZ (115333853), DGKQ (115336978), DGKB (115339753), DGKE (115341224), DGKD (115346904), 115347522, DGKH (115350633), DGKA (115350960), DGKI (115352280).
Digalactosyl-diacylglycerol => 1,2-Diacyl-3-beta-D-galactosyl-sn-glycerol. Digalactosyl-diacylglycerol + H2O <=> 1,2-Diacyl-3-beta-D-galactosyl-sn-glycerol + D-Galactose (R04470, EC 3.2.1.22). Catalysed by alpha-galactosidase: GLA (115333866).
Triacylglycerol => Fatty acid + 1,2-Diacyl-sn-glycerol. Glycerol + Fatty acid <=> Triacylglycerol (R01350, EC 3.1.1.34). Catalysed by lipoprotein lipase: LPL (115336420).
1-Acylglycerol => 1,2-Diacyl-sn-glycerol. 2,3-Dehydroacyl-CoA + 1-Acylglycerol <=> CoA + 1,2-Diacyl-sn-glycerol (R03756, EC 2.3.1.22). Catalysed by 2-acylglycerol O-acyltransferase 2: MOGAT2; 2-acylglycerol O-acyltransferase 1: MOGAT1; DGAT1/2-independent enzyme synthesizing storage lipids: 115340505, 115340675.
Glycerone => Glycerone phosphate. ATP + Glycerone <=> ADP + Glycerone phosphate (R01011, EC 2.7.1.29). Catalysed by triose/dihydroxyacetone kinase / FAD-AMP lyase (cyclizing): TKFC (115351571).
Glycerol <=> D-Glyceraldehyde. Glycerol + NAD+ <=> D-Glyceraldehyde + NADH + H+ (R01036, EC 1.1.1.21). Catalysed by aldehyde reductase: 115352325, 115352326, 115352327, 115352329.
D-Glyceraldehyde <=> D-Glycerate. D-Glyceraldehyde + NAD+ + H2O <=> D-Glycerate + NADH + H+ (R01752, EC 1.2.1.3). Catalysed by aldehyde dehydrogenase (NAD+): ALDH2 (115345447), ALDH3A2 (115347572), 115347573; aldehyde dehydrogenase family 9 member A1: ALDH9A1 (115348812); aldehyde dehydrogenase family 7 member A1: ALDH7A1 (115336625).
D-Glycerate => 2-Phospho-D-glycerate. D-Glycerate + ATP <=> 2-Phospho-D-glycerate + ADP (R08572, EC 2.7.1.165). Catalysed by glycerate 2-kinase: GLYCTK (115353764).
Glycerol <=> D-Glyceraldehyde. Glycerol + NADP+ <=> D-Glyceraldehyde + NADPH + H+ (R01041, EC 1.1.1.2, 1.1.1.21). Catalysed by alcohol dehydrogenase (NADP+): AKR1A1 (115348818); aldehyde reductase: 115352325, 115352326, 115352327, 115352329.

Compounds on the reference map, across all species
UDP-glucose; Acyl-CoA; sn-Glycerol 3-phosphate; D-Glucose 1-phosphate; Glycerone phosphate; Glycerol; Fatty acid; Acyl-[acyl-carrier protein]; Glycerone; 3-Phospho-D-glycerate; D-Glycerate; Phosphatidate; Triacylglycerol; D-Glyceraldehyde; 2-Phospho-D-glycerate; 1,2-Diacyl-sn-glycerol; 1-Acyl-sn-glycerol 3-phosphate; 3-Hydroxypropanal; 1-Acylglycerol; Acyl phosphate; Propane-1,3-diol; 1,2-Diacyl-3-beta-D-galactosyl-sn-glycerol; 3-D-Glucosyl-1,2-diacylglycerol; 2-Acyl-3-O-(beta-D-galactosyl)-sn-glycerol; 1,2-Diacyl-3-[3-(alpha-D-N-acetylneuraminyl)-beta-D-galactosyl]-sn-glycerol; 3-beta-D-Galactosyl-sn-glycerol; Digalactosyl-diacylglycerol; Acyl1-monogalactosyl-diacylglycerol; Diglucosyldiacylglycerol; Glycerophosphoglycoglycerolipid; Lipoteichoic acid; 1,2-Diacyl-3-alpha-D-glucosyl-sn-glycerol; alpha-Kojibiosyldiacylglycerol; UDP-6-sulfoquinovose; Sulfoquinovosyldiacylglycerol; Glycerophosphoglycoglycerolipid; Lipoteichoic acid; 1,2-Diacyl-3-O-[beta-D-galactosyl-(1->6)-beta-D-galactosyl]-sn-glycerol

This pathway is Glycerolipid metabolism - Aquila chrysaetos chrysaetos (golden eagle).
KEGG pathway achc00561
Class: Metabolism > Lipid metabolism

Modules complete in this genome
Acylglycerol degradation (M00098)
Triacylglycerol biosynthesis (M00089)

Related pathways
Glycolysis / Gluconeogenesis; Fatty acid degradation; Glycerophospholipid metabolism
